Organism: Methylobacterium oryzihabitans. Proteins placed by automatic annotation (unreviewed entries).

Member: glucosamine-1-phosphate N-acetyltransferase (EC 2.3.1.157); UDP-N-acetylglucosamine diphosphorylase (EC 2.7.7.23). Genes: glmU (EOE48_16070, A0A437P2X9)
  alpha-D-glucosamine 1-phosphate + acetyl-CoA = N-acetyl-alpha-D-glucosamine 1-phosphate + CoA + H(+) [RHEA:13725]
  N-acetyl-alpha-D-glucosamine 1-phosphate + UTP + H(+) = UDP-N-acetyl-alpha-D-glucosamine + diphosphate [RHEA:13509]
Member: UDP-3-O-(3-hydroxymyristoyl)glucosamine N-acyltransferase (EC 2.3.1.191). Genes: lpxD (EOE48_14580, A0A3S2VTM4)
  a UDP-3-O-[(3R)-3-hydroxyacyl]-alpha-D-glucosamine + a (3R)-hydroxyacyl-[ACP] = a UDP-2-N,3-O-bis[(3R)-3-hydroxyacyl]-alpha-D-glucosamine + holo-[ACP] + H(+) [RHEA:53836]
Member: lipid-A-disaccharide synthase (EC 2.4.1.182). Genes: lpxB (EOE48_14600, A0A437P4H1)
  a lipid X + a UDP-2-N,3-O-bis[(3R)-3-hydroxyacyl]-alpha-D-glucosamine = a lipid A disaccharide + UDP + H(+) [RHEA:67828]

Pathway: LPS lipid A biosynthesis (bacterial outer membrane biogenesis) in Methylobacterium oryzihabitans.
